Organism: Punica granatum
Source: MapMan bin assignment (PLAZA 5.0)

Genes assigned to this bin (1):
- PGR042G3539

MapMan bin: Protein translocation > nucleus > nucleocytoplasmic transport > nuclear pore complex (NPC) > central subcomplex > nucleoporin (NUP98)
Identifier: 23.5.1.1.6.1
Parent bin: Protein translocation > nucleus > nucleocytoplasmic transport > nuclear pore complex (NPC) > central subcomplex
